EMBL GEMs Sphaerobacter thermophilus DSM 20745: Exchange and demand reactions
Organism: Sphaerobacter thermophilus DSM 20745
144 reactions.

Boundary reactions, extracellular space, both ways: D-Glucose; H2O; 2-Dehydro-D-gluconate; H+; 2-Phosphoglycolate; L-Leucine; 3-Methylbutanoic acid; L-alanine-D-glutamate-meso-2,6-diaminoheptanedioate; 4-Hydroxybenzaldehyde; L-Alanine; Chloride; Acetoacetate; Acetaldehyde; Acetate; Choline; 4-Amino-4-deoxy-L-arabinose modified core oligosaccharide lipid A; Phosphate; Ammonium; Acetamide; 2-Oxoglutarate; L-Malate; D-Alanyl-D-alanine; L-Asparagine; L-Cysteine; D-Alanine; L-Serine; L-Threonine; Cys-Gly; Maltose; N-Acetyl-D-glucosamine(anhydrous)N-Acetylmuramic acid; Fe3+; L-Lysine; Arsenite; Arsenate; Potassium; L-Proline; Methanol; Butanesulfonate; Butyrate (n-C4:0); Benzaldehyde; Benzoate; Calcium; Cellulose (n=4 repeating units); N,N'-diacetylchitobiose; Citrate; Magnesium; Mn2+; Co2+; Zinc; Succinate; Formate; Oxalate; CO2; Cu2+; Cu+; O2; L-Glutamate; Cytidine; Diacetyl; Deoxyadenosine; Decanoate (n-C10:0); Deoxyribose; DTMP; Celluose (n=500 repeating units, beta-1,4 glc); D-Galacturonate; Ethanolamine; Ethanesulfonate; Ethanol; H2; Fe2+; Enterochelin; Fe-enterobactin; Fumarate; D-Galactose; Beta D-Galactose; L-Galactonate; Reduced glutathione; D Gluconate; D-Glucarate; D-Glucuronate; Beta-1,3/1,4-glucan (Barley, n=1500, Glc beta1->3,4 Glc); Beta-1,3/1,4-glucan (Barley, n=6, Glc beta1->3,4 Glc); Beta-1,3/1,4-glucan (Barley, n=4, Glc beta1->3,4 Glc); D-Glyceraldehyde; Glycerol; Guanine; Hydrogen sulfide; Hexanesulfonate; 4-Hydroxyphenylacetate; Hypoxanthine; Taurine; Isobutyrate; Indole 3 acetaldehyde; L-Isoleucine; Indole; Myo-Inositol; Isethionic acid; KDO(2)-lipid (A); D-Malate; Maltoheptaose; Two linked disacharide pentapeptide murein units (uncrosslinked, middle of chain); Two disacharide linked murein units, pentapeptide crosslinked tetrapeptide (A2pm->D-ala) (middle of chain); Three disacharide linked murein units (pentapeptide crosslinked tetrapeptide (A2pm->D-ala) tetrapeptide corsslinked tetrapeptide (A2pm->D-ala)) (middle of chain); Two disacharide linked murein units, tetrapeptide corsslinked tetrapeptide (A2pm->D-ala) (middle of chain); Three disacharide linked murein units (tetrapeptide crosslinked tetrapeptide (A2pm->D-ala) & tetrapeptide corsslinked tetrapeptide (A2pm->D-ala)) (middle of chain); Two linked disacharide pentapeptide and tetrapeptide murein units (uncrosslinked, middle of chain); Two linked disacharide tetrapeptide murein units (uncrosslinked, middle of chain); Two linked disacharide tetrapeptide and tripeptide murein units (uncrosslinked, middle of chain); Two linked disacharide pentapeptide and tripeptide murein units (uncrosslinked, middle of chain); L-Methionine; Molybdate; Undecaprenyl-diphospho-N-acetylmuramoyl-(N-acetylglucosamine)-L-ala-D-glu-meso-2,6-diaminopimeloyl-D-ala-D-ala; Methanesulfonate; Nitrite; Nitrate; Octanoate (n-C8:0); Phenylacetic acid; Phthiocerol dimycocerosate A (Mtb); Phenol; Propionate (n-C3:0); Putrescine; Pyruvate; Sulfate; L-Valine; Spermidine; Urea; D-Ribose; Shikimate; Sulfur; Sulfoacetate; L-tartrate; Thymine; Toluene; Trehalose; Thiosulfate; Xylan (12 backbone units, 3 glcur side chain); Xylan (4 backbone units, 1 glcur side chain); Xylan (8 backbone units, 2 glcur side chain); L-Xylulose.
Boundary reactions, cytosol, leaves the system: P-Cresol; 4-Hydroxy-benzyl alcohol; 5'-deoxyribose; Bis-molybdopterin guanine dinucleotide; Heme O.